A KEGG organism pathway
Organism: Chryseobacterium shandongense (Prokaryotes > Bacteria > Bacteroidota > Chryseobacterium)
The steps and any description are KEGG's general ones. This genome's genes are matched to them by orthology.

[Reaction sequence 1 (genes listed for only part of it)]
Step 1: Propanoyl-CoA => (S)-Methylmalonyl-CoA. Reaction R01859. No gene is listed for this step.
Step 2: (S)-Methylmalonyl-CoA <=> (R)-Methylmalonyl-CoA. (R)-Methylmalonyl-CoA <=> (S)-Methylmalonyl-CoA (R02765, EC 5.1.99.1). Catalysed by methylmalonyl-CoA/ethylmalonyl-CoA epimerase: mce (EG350_16405).
Step 3: (R)-Methylmalonyl-CoA <=> Succinyl-CoA (R00833, EC 5.4.99.2). Catalysed by methylmalonyl-CoA mutase: EG350_00985, EG350_09485.

[Further reactions]
(Z)-But-2-ene-1,2,3-tricarboxylate <=> (2S,3R)-3-Hydroxybutane-1,2,3-tricarboxylate. (2S,3R)-3-Hydroxybutane-1,2,3-tricarboxylate <=> (Z)-But-2-ene-1,2,3-tricarboxylate + H2O (R04425, EC 4.2.1.99). Catalysed by aconitate hydratase A / 2-methylisocitrate dehydratase: EG350_01375.
Propanoyl-CoA <=> Propionyladenylate. Propionyladenylate + CoA <=> AMP + Propanoyl-CoA (R00926, EC 6.2.1.1, 6.2.1.17). Catalysed by acetyl-CoA synthetase: acs (EG350_12315); propionyl-CoA synthetase: prpE (EG350_12310).
Propionyladenylate <=> Propanoate. ATP + Propanoate <=> Diphosphate + Propionyladenylate (R01354, EC 6.2.1.1, 6.2.1.17). Catalysed by acetyl-CoA synthetase: acs; propionyl-CoA synthetase: prpE.
Thiamin diphosphate + 2-Oxobutanoate => 2-(alpha-Hydroxypropyl)thiamine diphosphate. 2-Oxobutanoate + Thiamin diphosphate <=> 2-(alpha-Hydroxypropyl)thiamine diphosphate + CO2 (R10996, EC 1.2.4.4). Catalysed by 2-oxoisovalerate dehydrogenase E1 component: EG350_13665.
2-(alpha-Hydroxypropyl)thiamine diphosphate + Enzyme N6-(lipoyl)lysine <=> Enzyme N6-(S-propyldihydrolipoyl)lysine + Thiamin diphosphate (R10997, EC 1.2.4.4). Catalysed by 2-oxoisovalerate dehydrogenase E1 component: EG350_13665.
Enzyme N6-(dihydrolipoyl)lysine => Enzyme N6-(lipoyl)lysine. Enzyme N6-(dihydrolipoyl)lysine + NAD+ <=> Enzyme N6-(lipoyl)lysine + NADH + H+ (R07618, EC 1.8.1.4). Catalysed by dihydrolipoyl dehydrogenase: lpdA (EG350_07530), lpdA (EG350_09145).
Acetyl-CoA => Malonyl-CoA. ATP + Acetyl-CoA + HCO3- <=> ADP + Orthophosphate + Malonyl-CoA (R00742, EC 6.4.1.2). Catalysed by acetyl-CoA carboxylase, biotin carboxylase subunit: accC (EG350_02080); acetyl-CoA carboxylase carboxyl transferase subunit alpha: EG350_02025; acetyl-CoA carboxylase carboxyl transferase subunit beta: accD (EG350_00450); acetyl-CoA carboxylase biotin carboxyl carrier protein: accB (EG350_02085).
Succinate <=> Succinyl-CoA. ATP + Succinate + CoA <=> ADP + Orthophosphate + Succinyl-CoA (R00405, EC 6.2.1.5). Catalysed by succinyl-CoA synthetase alpha subunit: sucD (EG350_15150); succinyl-CoA synthetase beta subunit: EG350_03145.
Methylglyoxal => Hydroxyacetone. Methylglyoxal + NADPH + H+ <=> Hydroxyacetone + NADP+ (R02528, EC 1.1.1.-). Catalysed by NADP-dependent alcohol dehydrogenase: EG350_12470.

Name of this pathway: Propanoate metabolism - Chryseobacterium shandongense
KEGG pathway csha00640
Class: Metabolism > Carbohydrate metabolism
